# Amino acid metabolism > degradation > lysine

Organism: Triticum dicoccoides
Source: MapMan bin assignment (PLAZA 5.0)

Amino acid metabolism > degradation > lysine > bifunctional lysine ketoglutarate reductase and saccharopine dehydrogenase (2):
LOC119323058, LOC119318189

Amino acid metabolism > degradation > lysine > piperideine-6-carboxylate dehydrogenase (2):
LOC119301583, LOC119309456

Amino acid metabolism > degradation > lysine > D-2-hydroxyglutarate synthase (2):
TRIDC1AG022210, TRIDC1BG026930

Amino acid metabolism > degradation > lysine > D-2-hydroxyglutarate dehydrogenase (2):
- LOC119356462 (probable D-2-hydroxyglutarate dehydrogenase, mitochondrial)
- LOC119365648 (probable D-2-hydroxyglutarate dehydrogenase, mitochondrial)

Identifier: 4.2.4
Parent bin: Amino acid metabolism > degradation
Child terms with annotated genes: Amino acid metabolism > degradation > lysine > bifunctional lysine ketoglutarate reductase and saccharopine dehydrogenase (2); Amino acid metabolism > degradation > lysine > piperideine-6-carboxylate dehydrogenase (2); Amino acid metabolism > degradation > lysine > D-2-hydroxyglutarate synthase (2); Amino acid metabolism > degradation > lysine > D-2-hydroxyglutarate dehydrogenase (2)
